Cross-presentation of soluble exogenous antigens (endosomes)

Organism: Schizosaccharomyces pombe
Source: Reactome R-SPO-1236978; GO: antigen processing and presentation of exogenous peptide antigen via MHC class I, TAP-dependent (GO:0002479)

Inferred computationally, by protein orthology, from the curated human pathway; names of forms and residue numbers follow that pathway's proteins.

References, PMID: 20171863, 15592474, 17157489

Part of: Antigen processing-Cross presentation

Steps (the source gives no order):

(1) Proteasomal clevage of exogenous antigen (26S proteasome catalyst)
peptide -> oligopeptide + L-amino acid
Takes place in: cytosol
Catalysed by: 26S proteasome, endopeptidase activity
Where:
  L-amino acid = L-alpha-amino acid zwitterion
  26S proteasome = complex of 20S core particle, 19S regulatory particle
  20S core particle = complex of 2 20S CP inner ring, 2 20S CP outer ring
  20S CP inner ring = complex of pam1(29-241), pup3, PSMB2 (SPAC31A2.04c), pup1(44-277), pre3(35-239), PSMB4 (SPBC577.10), pts1(60-263)
  20S CP outer ring = complex of PSMA1 (SPAC6G10.04c), pre8, pre10, PSMA4 (SPAC13C5.01c), pre6, pup2, PSMA6 (SPBC646.16)
  19S regulatory particle = complex of 19S RP lid, 19S RP base
  19S RP lid = complex of rpn12, 19S RP lid particle 2
  19S RP lid particle 2 = complex of 19S RP Lid Module 1, 19S RP lid particle 3
  19S RP Lid Module 1 = complex of rpn6, PSMD7:PSMD12:PSMD13:PSMD14
  PSMD7:PSMD12:PSMD13:PSMD14 = complex of Homologues of PSMD12, rpn8, rpn9, PSMD14 (rpn11)
  Homologues of PSMD12 = any of rpn501, rpn502
  19S RP lid particle 3 = complex of rpn7, Ghost homologue of SEM1, rpn3
  19S RP base = complex of rpn1301, PSMC3:PSMC6, PSMC2:PSMC1:PSMD2, PSMC4:PSMC5, rpn2
  PSMC3:PSMC6 = complex of PSMC6 (rpt4), PSMC3 (tbp1)
  PSMC2:PSMC1:PSMD2 = complex of PSMC2:PSMC1, rpn1
  PSMC2:PSMC1 = complex of PSMC2 (rpt1), PSMC1 (mts2)
  PSMC4:PSMC5 = complex of PSMC5 (let1), PSMC4 (rpt3)
References, PMID: 20028659, 16818754

(2) Proteasomal clevage of exogenous antigen (immunoproteasome catalyst)
H2O + peptide -> oligopeptide + oligopeptide fragment (3-7aa) + oligopeptide fragment (8-16aa)
Takes place in: cytosol
Catalysed by: Immunoproteasome, endopeptidase activity (active unit: pup1(40-273), pts1(73-276), pre3(21-219))
Where:
  oligopeptide fragment (3-7aa) = oligopeptide
  oligopeptide fragment (8-16aa) = oligopeptide
  Immunoproteasome = complex of PA28-alpha-beta heteroheptamer, 20S immunoproteasome core particle
  PA28-alpha-beta heteroheptamer = complex of 3 Ghost homologue of PSME2, 4 Ghost homologue of PSME1
  20S immunoproteasome core particle = complex of 2 20S CP outer ring, 2 20S CP immunoproteasome inner ring
  20S CP immunoproteasome inner ring = complex of pup1(40-273), pts1(73-276), pup3, pup1(44-277), pre3(21-219), pre3(35-239), PSMB4 (SPBC577.10)
References, PMID: 20351195, 25033340, 33531497, 26636107, 35799704, 15944226, 25688236, 16818754, 35563886, 35858375, 23495936, 15908954, 38600324, 20028659, 11350924, 19917696, 33262340, 24418325, 29167449, 15224092, 17039255, 30061897, 38458995
Leads on, in another pathway, to: Trimming of N-ter extended precursor fragments by cytosolic aminopeptidases (in Antigen processing: Ubiquitination & Proteasome degradation); Transport of Antigen peptide in to ER (in Antigen Presentation: Folding, assembly and peptide loading of class I MHC)

Genes (32): SPAC13C5.01c, SPAC31A2.04c, SPAC6G10.04c, SPBC577.10, SPBC646.16, let1, mts2, pam1, pre10, pre3, pre6, pre8, pts1, pup1, pup2, pup3, rpn1, rpn11, rpn12, rpn1301, rpn2, rpn3, rpn501, rpn502, rpn6, rpn7, rpn8, rpn9, rpt1, rpt3, rpt4, tbp1